L-threonine degradation via oxydo-reductase pathway in Ancrocorticia populi

Class: Amino-acid degradation. Proteins placed by automatic annotation (unreviewed entries).

Sub-pathway: glycine from L-threonine
Step 2 of 2: glycine C-acetyltransferase (EC 2.3.1.29). Genes: kbl (DD236_09760, A0A2V1K573)
  glycine + acetyl-CoA = (2S)-2-amino-3-oxobutanoate + CoA [RHEA:20736]
